A KEGG organism pathway
Organism: Mycoplasmopsis glycophila (Prokaryotes > Bacteria > Mycoplasmatota > Mycoplasmopsis)
The steps and any description are KEGG's general ones. This genome's genes are matched to them by orthology.

## Reactions
  Glycine <=> L-Serine. 5,10-Methylenetetrahydrofolate + Glycine + H2O <=> Tetrahydrofolate + L-Serine (R00945, EC 2.1.2.1). Catalysed by glycine hydroxymethyltransferase: MCYN0465 (NCTC10194_00549).
  2-Phospho-D-glycerate <=> 3-Phospho-D-glycerate (R01518, EC 5.4.2.12). Catalysed by 2,3-bisphosphoglycerate-independent phosphoglycerate mutase: pgm (NCTC10194_00606).

Name of this pathway: Glycine, serine and threonine metabolism - Mycoplasmopsis glycophila
KEGG pathway mgly00260
Class: Metabolism > Amino acid metabolism

Serine is derived from 3-phospho-D-glycerate, an intermediate of glycolysis, and glycine is derived from serine. Threonine is an essential amino acid, which animals cannot synthesize. In bacteria and plants, threonine is derived from aspartate.
